# Fructose and mannose metabolism - Thermoleptolyngbya sichuanensis
KEGG pathway theu00051
Organism: Thermoleptolyngbya sichuanensis (Prokaryotes > Bacteria > Cyanobacteriota > Thermoleptolyngbya)
Derived from the reference map by orthology, which does not show that the pathway is active here.
Class: Metabolism > Carbohydrate metabolism

## GDP-Man biosynthesis, Fru-6P => GDP-Man (module M01000, complete in this genome)
1. D-Fructose 6-phosphate <=> D-Mannose 6-phosphate. D-Mannose 6-phosphate <=> D-Fructose 6-phosphate (R00772, EC 5.3.1.8). Catalysed by mannose-6-phosphate isomerase: HPC62_19905.
2. D-Mannose 6-phosphate <=> D-Mannose 1-phosphate (R01818, EC 5.4.2.8). Catalysed by mannose-1-phosphate guanylyltransferase / phosphomannomutase: HPC62_11255.
3. D-Mannose 1-phosphate => GDP-mannose. GTP + D-Mannose 1-phosphate <=> Diphosphate + GDP-mannose (R00885, EC 2.7.7.13). Catalysed by mannose-1-phosphate guanylyltransferase: HPC62_22270; mannose-1-phosphate guanylyltransferase / phosphomannomutase: HPC62_11255.

## GDP-L-Fuc biosynthesis, GDP-Man => GDP-L-Fuc (module M01016, complete in this genome)
1. GDP-mannose => GDP-4-dehydro-6-deoxy-D-mannose. GDP-mannose <=> GDP-4-dehydro-6-deoxy-D-mannose + H2O (R00888, EC 4.2.1.47). Catalysed by GDPmannose 4,6-dehydratase: gmd (HPC62_12570), HPC62_14450, gmd (HPC62_18050).
2. GDP-4-dehydro-6-deoxy-D-mannose => GDP-L-fucose. GDP-L-fucose + NADP+ <=> GDP-4-dehydro-6-deoxy-D-mannose + NADPH + H+ (R05692, EC 1.1.1.271). Catalysed by GDP-L-fucose synthase: HPC62_12565, HPC62_18045.

## Further reactions
D-Fructose => D-Fructose 6-phosphate. ATP + D-Fructose <=> ADP + D-Fructose 6-phosphate (R00760, EC 2.7.1.4). Catalysed by fructokinase: HPC62_20215.
D-Fructose 1,6-bisphosphate => D-Fructose 6-phosphate. D-Fructose 1,6-bisphosphate + H2O <=> D-Fructose 6-phosphate + Orthophosphate (R00762, EC 3.1.3.11). Catalysed by fructose-1,6-bisphosphatase I: fbp (HPC62_02845); fructose-1,6-bisphosphatase II / sedoheptulose-1,7-bisphosphatase: glpX (HPC62_08460).
D-Fructose 1,6-bisphosphate <=> D-Glyceraldehyde 3-phosphate. D-Fructose 1,6-bisphosphate <=> Glycerone phosphate + D-Glyceraldehyde 3-phosphate (R01068, EC 4.1.2.13). Catalysed by fructose-bisphosphate aldolase, class II: fba (HPC62_14920).
D-Glyceraldehyde 3-phosphate <=> Glycerone phosphate (R01015, EC 5.3.1.1). Catalysed by triosephosphate isomerase (TIM): HPC62_16595.
D-Fructose 1-phosphate <=> Glycerone phosphate + D-Glyceraldehyde (R02568, EC 4.1.2.13). Catalysed by fructose-bisphosphate aldolase, class II: fba.
D-Sorbitol <=> D-Fructose. D-Sorbitol + NAD+ <=> D-Fructose + NADH + H+ (R00875, EC 1.1.1.14). Catalysed by L-iditol 2-dehydrogenase: HPC62_04750, HPC62_18420.

## Modules complete in this genome
GDP-L-Fuc biosynthesis, GDP-Man => GDP-L-Fuc (M01016)
GDP-Man biosynthesis, Fru-6P => GDP-Man (M01000)
